PpGpp biosynthesis in Kitasatospora aureofaciens

Class: Purine metabolism. Proteins placed by automatic annotation (unreviewed entries).

Sub-pathway: ppGpp from GTP
Step 1 of 2: GTP diphosphokinase (EC 2.7.6.5). Genes: HS99_0018975 (A0A1E7NDQ1)
  GTP + ATP = guanosine 3'-diphosphate 5'-triphosphate + AMP [RHEA:22088]
